Pathway: RNA polymerase - Georhizobium profundi
KEGG pathway abaw03020
Organism: Georhizobium profundi (Prokaryotes > Bacteria > Alphaproteobacteria > Georhizobium)
The steps and any description are KEGG's general ones. This genome's genes are matched to them by orthology.
Class: Genetic Information Processing > Transcription

[Genes]
  D5400_12300: DNA-directed RNA polymerase subunit alpha [K03040; EC 2.7.7.6]
  rpoB (D5400_12140): DNA-directed RNA polymerase subunit beta [K03043; EC 2.7.7.6]
  rpoC (D5400_12145): DNA-directed RNA polymerase subunit beta' [K03046; EC 2.7.7.6]
  D5400_15590: DNA-directed RNA polymerase subunit omega [K03060; EC 2.7.7.6]
